Organism: Calamus simplicifolius
Source: MapMan bin assignment (PLAZA 5.0)

Genes assigned to this bin (1):
- CALSI_Maker00024780

MapMan bin: Multi-process regulation > UPR (Unfolded Protein Response) signalling > IRE1-bZIP60 pathway > bifunctional protein kinase and ribonuclease (IRE1)
Identifier: 27.11.1.1
Parent bin: Multi-process regulation > UPR (Unfolded Protein Response) signalling > IRE1-bZIP60 pathway
